One subsystem of AGORA2 Corynebacterium propinquum DSM 44285, a genome-scale metabolic model of Corynebacterium propinquum DSM 44285, version 2.01: 11 reactions and 13 genes.

1. 3-deoxy-D-arabino-heptulosonate 7-phosphate synthetase, EC 4.1.2.15
   D-Erythrose 4-phosphate + H2O + Phosphoenolpyruvate → 2-Dehydro-3-deoxy-D-arabino-heptonate 7-phosphate + phosphate  (cytosol)
   Genes: g.29586.CDS.1808 and unknown genes
   MetaNetX MNXR1486

2. 3-dehydroquinate synthase, EC 4.2.3.4
   2-Dehydro-3-deoxy-D-arabino-heptonate 7-phosphate → 3-Dehydroquinate + phosphate  (cytosol)
   Genes: g.29586.CDS.419
   MetaNetX MNXR1594

3. 3-dehydroquinate dehydratase, irreversible, EC 4.2.1.10
   3-Dehydroquinate → 3-Dehydroshikimate + H2O  (cytosol)
   Genes: g.29586.CDS.578
   MetaNetX MNXR55233

4. shikimate dehydrogenase, EC 1.1.1.25
   3-Dehydroshikimate + H+ + NADPH ⇌ NADP+ + Shikimate  (cytosol)
   Genes: g.29586.CDS.921
   MetaNetX MNXR55917

5. shikimate kinase, EC 2.7.1.71
   ATP + Shikimate → ADP + H+ + Shikimate 5-phosphate  (cytosol)
   Genes: 1121367.3.156_1.peg
   MetaNetX MNXR4842

6. 3-phosphoshikimate 1-carboxyvinyltransferase, EC 2.5.1.19
   Phosphoenolpyruvate + Shikimate 5-phosphate ⇌ 5-O-(1-Carboxyvinyl)-3-phosphoshikimate + phosphate  (cytosol)
   Genes: 1121367.3.1532.peg
   MetaNetX MNXR4464

7. chorismate synthase, EC 4.2.3.5
   5-O-(1-Carboxyvinyl)-3-phosphoshikimate → chorismate + phosphate  (cytosol)
   Genes: 1121367.3.157_9.peg
   MetaNetX MNXR1160

8. chorismate mutase, EC 5.4.99.5
   chorismate → Prephenate  (cytosol)
   Genes: 1121367.3.1732_10.peg
   MetaNetX MNXR1159

9. L-arogenate:2-oxoglutarate aminotransferase, EC 2.6.1.57
   L-Arogenate + Oxaloacetate ⇌ L-aspartate + Prephenate  (cytosol)
   Genes: 1121367.3.1245_21.peg or 1121367.3.2072_17.peg or 1121367.3.352_20.peg or 1121367.3.740_17.peg
   MetaNetX MNXR8691

10. prephenate dehydratase, EC 4.2.1.51
   H+ + Prephenate → CO2 + H2O + keto-phenylpyruvate  (cytosol)
   Genes: 1121367.3.2112_13.peg
   MetaNetX MNXR4404

11. Phenylalanine Transaminase, EC 2.6.1.1, 2.6.1.42, 2.6.1.5, 2.6.1.57, 2.6.1.58, 2.6.1.9
   2-Oxoglutarate + L-phenylalanine ⇌ L-glutamate + keto-phenylpyruvate  (cytosol)
   Genes: 1121367.3.1245_21.peg or 1121367.3.2072_17.peg or 1121367.3.352_20.peg or 1121367.3.740_17.peg
   Rhea 25155; KEGG R00694; MetaNetX MNXR102631

Subsystem: Phenylalanine metabolism